Organism: Klenkia marina. Proteins placed by automatic annotation (unreviewed entries).

Sub-pathway: UDP-N-acetyl-alpha-D-glucosamine from N-acetyl-alpha-D-glucosamine 1-phosphate
Step 1 of 1: UDP-N-acetylglucosamine diphosphorylase (EC 2.7.7.23); glucosamine-1-phosphate N-acetyltransferase (EC 2.3.1.157). Genes: glmU (SAMN03159343_0462, A0A1G4XBU5)
  N-acetyl-alpha-D-glucosamine 1-phosphate + UTP + H(+) = UDP-N-acetyl-alpha-D-glucosamine + diphosphate [RHEA:13509]
  alpha-D-glucosamine 1-phosphate + acetyl-CoA = N-acetyl-alpha-D-glucosamine 1-phosphate + CoA + H(+) [RHEA:13725]

Pathway: UDP-N-acetyl-alpha-D-glucosamine biosynthesis (nucleotide-sugar biosynthesis) in Klenkia marina.
